Thiamine metabolism in Coprococcus eutactus ERR1204040
Subsystem of AGORA2 Coprococcus eutactus ERR1204040, a genome-scale metabolic model of Coprococcus eutactus ERR1204040, version 2.01. It holds 9 reactions and 12 genes.

1. 4-amino-5-hydroxymethyl-2-methylpyrimidine synthetase (AHMMPS)
   5-amino-1-(5-phospho-D-ribosyl)imidazole + H2O → 4-Amino-5-hydroxymethyl-2-methylpyrimidine + glycolaldehyde + 0.5 O2 + phosphate  (cytosol)
   Genes: ERR1204040.contigs.RAST.CDS.1280

2. hydroxymethylpyrimidine kinase (ATP) (HMPK1), EC 2.7.1.49
   4-Amino-5-hydroxymethyl-2-methylpyrimidine + ATP → 4-Amino-2-methyl-5-phosphomethylpyrimidine + ADP + H+  (cytosol)
   Genes: ERR1204040.contigs.RAST.CDS.2571

3. phosphomethylpyrimidine kinase (PMPK), EC 2.7.4.7
   4-Amino-2-methyl-5-phosphomethylpyrimidine + ATP → 2-Methyl-4-amino-5-hydroxymethylpyrimidine diphosphate + ADP  (cytosol)
   Genes: ERR1204040.contigs.RAST.CDS.2571

4. thiamine-phosphate diphosphorylase (TMPPP), EC 2.5.1.3
   2-Methyl-4-amino-5-hydroxymethylpyrimidine diphosphate + 4-Methyl-5-(2-phosphoethyl)-thiazole + H+ → Diphosphate + Thiamin monophosphate  (cytosol)
   Genes: ERR1204040.contigs.RAST.CDS.1518 or ERR1204040.contigs.RAST.CDS.2572

5. thiamine-phosphate kinase (TMPK), EC 2.7.4.16
   ATP + Thiamin monophosphate → ADP + Thiamine diphosphate  (cytosol)
   Genes: ERR1204040.contigs.RAST.CDS.912

6. 4-amino-2-methyl-5-phosphomethylpyrimidine synthetase (AMPMS2)
   5-amino-1-(5-phospho-D-ribosyl)imidazole + H2O + NAD+ → 4-Amino-2-methyl-5-phosphomethylpyrimidine + 2 Formate + 3 H+ + NADH  (cytosol)

7. hydroxyethylthiazole kinase (HETZK), EC 2.7.1.50
   4-Methyl-5-(2-hydroxyethyl)-thiazole + ATP → 4-Methyl-5-(2-phosphoethyl)-thiazole + ADP + H+  (cytosol)
   Genes: ERR1204040.contigs.RAST.CDS.2573

8. thiazole phosphate synthesis (THZPSN)
   ATP + L-cysteine + 1-deoxy-D-xylulose 5-phosphate + L-tyrosine → 4-Hydroxy-benzyl alcohol + 4-Methyl-5-(2-phosphoethyl)-thiazole + L-alanine + AMP + CO2 + H2O + H+ + Diphosphate  (cytosol)
   Genes: ERR1204040.contigs.RAST.CDS.1516 and ERR1204040.contigs.RAST.CDS.1544 and unknown genes and ERR1204040.contigs.RAST.CDS.1543 and (ERR1204040.contigs.RAST.CDS.2585 or ERR1204040.contigs.RAST.CDS.999)

9. Thiamin Pyrophosphokinase (Ec 2.7.6.2) (TMDPK)
   ATP + Thiamin → AMP + H+ + Thiamine diphosphate  (cytosol)
   Genes: ERR1204040.contigs.RAST.CDS.660

Genes: ERR1204040.contigs.RAST.CDS.1280, ERR1204040.contigs.RAST.CDS.2573, ERR1204040.contigs.RAST.CDS.2571, ERR1204040.contigs.RAST.CDS.1516, ERR1204040.contigs.RAST.CDS.1544, ERR1204040.contigs.RAST.CDS.1543, ERR1204040.contigs.RAST.CDS.2585, ERR1204040.contigs.RAST.CDS.999, ERR1204040.contigs.RAST.CDS.660, ERR1204040.contigs.RAST.CDS.912, ERR1204040.contigs.RAST.CDS.1518, ERR1204040.contigs.RAST.CDS.2572